Organism: Serinus canaria. Proteins placed by automatic annotation (unreviewed entries).

Sub-pathway: 5-amino-1-(5-phospho-D-ribosyl)imidazole from N(2)-formyl-N(1)-(5-phospho-D-ribosyl)glycinamide
Step 2 of 2: phosphoribosylformylglycinamidine cyclo-ligase (EC 6.3.3.1); phosphoribosylamine--glycine ligase (EC 6.3.4.13); phosphoribosylglycinamide formyltransferase 1 (EC 2.1.2.2). Genes: GART (A0A8C9MN33)
  2-formamido-N(1)-(5-O-phospho-beta-D-ribosyl)acetamidine + ATP = 5-amino-1-(5-phospho-beta-D-ribosyl)imidazole + ADP + phosphate + H(+) [RHEA:23032]
  5-phospho-beta-D-ribosylamine + glycine + ATP = N(1)-(5-phospho-beta-D-ribosyl)glycinamide + ADP + phosphate + H(+) [RHEA:17453]
  N(1)-(5-phospho-beta-D-ribosyl)glycinamide + (6R)-10-formyltetrahydrofolate = N(2)-formyl-N(1)-(5-phospho-beta-D-ribosyl)glycinamide + (6S)-5,6,7,8-tetrahydrofolate + H(+) [RHEA:15053]

Sub-pathway: 5-amino-1-(5-phospho-D-ribosyl)imidazole-4-carboxamide from 5-amino-1-(5-phospho-D-ribosyl)imidazole-4-carboxylate
Step 2 of 2: adenylosuccinate lyase (EC 4.3.2.2). Genes: ADSL (A0A8C9U9Q6)
  N(6)-(1,2-dicarboxyethyl)-AMP = fumarate + AMP [RHEA:16853]
  (2S)-2-[5-amino-1-(5-phospho-beta-D-ribosyl)imidazole-4-carboxamido]succinate = 5-amino-1-(5-phospho-beta-D-ribosyl)imidazole-4-carboxamide + fumarate [RHEA:23920]

Sub-pathway: IMP from 5-formamido-1-(5-phospho-D-ribosyl)imidazole-4-carboxamide
Step 1 of 1: IMP cyclohydrolase (EC 3.5.4.10); phosphoribosylaminoimidazolecarboxamide formyltransferase (EC 2.1.2.3). Genes: ATIC (A0A8C9MPT5)
  IMP + H2O = 5-formamido-1-(5-phospho-D-ribosyl)imidazole-4-carboxamide [RHEA:18445]
  (6R)-10-formyltetrahydrofolate + 5-amino-1-(5-phospho-beta-D-ribosyl)imidazole-4-carboxamide = 5-formamido-1-(5-phospho-D-ribosyl)imidazole-4-carboxamide + (6S)-5,6,7,8-tetrahydrofolate [RHEA:22192]
  10-formyldihydrofolate + 5-amino-1-(5-phospho-beta-D-ribosyl)imidazole-4-carboxamide = 5-formamido-1-(5-phospho-D-ribosyl)imidazole-4-carboxamide + 7,8-dihydrofolate [RHEA:59144]

Sub-pathway: N(1)-(5-phospho-D-ribosyl)glycinamide from 5-phospho-alpha-D-ribose 1-diphosphate
Step 1 of 2: amidophosphoribosyltransferase (EC 2.4.2.14). Genes: PPAT (A0A8C9N3L6)
  5-phospho-beta-D-ribosylamine + L-glutamate + diphosphate = 5-phospho-alpha-D-ribose 1-diphosphate + L-glutamine + H2O [RHEA:14905]

Not placed at a step:
Other members. Genes: ENSSCAG00000004662.1 (A0A8C9MN13), PAICS (A0A8C9N2X1)

Pathway: IMP biosynthesis via de novo pathway (purine metabolism) in Serinus canaria.
